Organism: Rheinheimera nanhaiensis E407-8. Proteins placed by automatic annotation (unreviewed entries).

Sub-pathway: precorrin-2 from uroporphyrinogen III
Step 1 of 1: uroporphyrinogen-III C-methyltransferase (EC 2.1.1.107); sirohydrochlorin ferrochelatase (EC 4.99.1.4); precorrin-2 dehydrogenase (EC 1.3.1.76). Genes: cysG (RNAN_2855, I1E0L4)
  uroporphyrinogen III + 2 S-adenosyl-L-methionine = precorrin-2 + 2 S-adenosyl-L-homocysteine + H(+) [RHEA:32459]
  siroheme + 2 H(+) = sirohydrochlorin + Fe(2+) [RHEA:24360]
  precorrin-2 + NAD(+) = sirohydrochlorin + NADH + 2 H(+) [RHEA:15613]

Pathway: siroheme biosynthesis (porphyrin-containing compound metabolism) in Rheinheimera nanhaiensis E407-8.
